# Purine metabolism - Komagataeibacter diospyri MI2
KEGG pathway kdo00230
Organism: Komagataeibacter diospyri MI2
The steps and any description are KEGG's general ones. This genome's genes are matched to them by orthology.
Only part of this genome's gene assignments is listed here.
Class: Metabolism > Nucleotide metabolism

## Reactions
* 5'-Phosphoribosyl-N-formylglycinamide => 2-(Formamido)-N1-(5'-phosphoribosyl)acetamidine. ATP + 5'-Phosphoribosyl-N-formylglycinamide + L-Glutamine + H2O <=> ADP + Orthophosphate + 2-(Formamido)-N1-(5'-phosphoribosyl)acetamidine + L-Glutamate (R04463, EC 6.3.5.3). Catalysed by phosphoribosylformylglycinamidine synthase subunit PurL: purL (ACE2AA_06170).
* 2-(Formamido)-N1-(5'-phosphoribosyl)acetamidine => Aminoimidazole ribotide. ATP + 2-(Formamido)-N1-(5'-phosphoribosyl)acetamidine <=> ADP + Orthophosphate + Aminoimidazole ribotide (R04208, EC 6.3.3.1). Catalysed by phosphoribosylformylglycinamidine cyclo-ligase: purM (ACE2AA_15240).
* Xanthosine 5'-phosphate => GMP. ATP + Xanthosine 5'-phosphate + Ammonia <=> AMP + Diphosphate + GMP (R01230, EC 6.3.5.2). Catalysed by GMP synthase (glutamine-hydrolysing): guaA (ACE2AA_06340).
* Xanthosine 5'-phosphate => GMP. ATP + Xanthosine 5'-phosphate + L-Glutamine + H2O <=> AMP + Diphosphate + GMP + L-Glutamate (R01231, EC 6.3.5.2). Catalysed by GMP synthase (glutamine-hydrolysing): guaA.
* ATP => AMP. ATP + H2O <=> AMP + Diphosphate (R00087, EC 3.6.1.9). Catalysed by nucleoside triphosphate diphosphatase: mazG (ACE2AA_14285).
* GTP => GMP. GTP + H2O <=> GMP + Diphosphate (R00426, EC 3.6.1.9). Catalysed by nucleoside triphosphate diphosphatase: mazG.
* ITP => IMP. ITP + H2O <=> IMP + Diphosphate (R00720, EC 3.6.1.66, 3.6.1.8). Catalysed by nucleoside triphosphate diphosphatase: mazG.
* alpha-D-Ribose 1-phosphate <=> D-Ribose 5-phosphate (R01057, EC 5.4.2.2). Catalysed by phosphoglucomutase: pgm (ACE2AA_04760).
* Sulfate => Adenylyl sulfate. ATP + Sulfate <=> Diphosphate + Adenylyl sulfate (R00529, EC 2.7.7.4). Catalysed by sulfate adenylyltransferase subunit 2: cysD (ACE2AA_05235).

## Modules complete in this genome
* De novo purine biosynthesis, PRPP + glutamine => IMP (M00048)
